Nitrate reduction (assimilation) in Gelatoporia subvermispora B

Class: Nitrogen metabolism. Proteins placed by automatic annotation (unreviewed entries).

Member: nitrite reductase [NAD(P)H] (EC 1.7.1.4); nitrite reductase (NADH) (EC 1.7.1.15). Genes: CERSUDRAFT_146196 (M2QW39)
  NH4(+) + 3 NAD(+) + 2 H2O = nitrite + 3 NADH + 5 H(+) [RHEA:24628]
  NH4(+) + 3 NADP(+) + 2 H2O = nitrite + 3 NADPH + 5 H(+) [RHEA:24632]
